Gut microbiome atlas model msp_1560: Nicotinate and nicotinamide metabolism
Organism: unclassified Muribaculaceae (metagenomic species pangenome msp_1560)
13 reactions.
The model file names no subsystems; reactions are grouped by the subsystem or pathway that their identifiers have in BiGG, VMH, KEGG or MetaCyc, so a group may be only a fragment of its pathway.

- ATP + NAD -> NADP + ADP in the cytosol. ATP:NAD+ 2'-phosphotransferase (EC 2.7.1.23), no gene assigned.
- ATP + Nicotinamide ribonucleotide <-> NAD + PPi in the cytosol. ATP:nicotinamide-nucleotide adenylyltransferase (EC 2.7.7.1, 2.7.7.18), no gene assigned.
- O2 + L-Aspartate -> H2O2 + H+ + Iminoaspartate in the cytosol. L-aspartate oxidase (EC 1.4.3.16), no gene assigned.
- Glycerone-phosphate + Iminoaspartate -> 2 H2O + Phosphate + H+ + Quinolinate in the cytosol. quinolinate synthase (EC 2.5.1.72), no gene assigned.
- CO2 + PPi + Nicotinate ribonucleotide <-> 2 H+ + PRPP + Quinolinate in the cytosol. Nicotinate-nucleotide:pyrophosphate phosphoribosyltransferase (EC 2.4.2.19), no gene assigned.
- PPi + Nicotinate ribonucleotide <-> H+ + PRPP + Niacin in the cytosol. Nicotinate D-ribonucleotide:pyrophosphate phosphoribosyltransferase (EC 2.4.2.11), no gene assigned.
- Phosphate + Nicotinate D-ribonucleoside <-> Niacin + Ribose 1-phosphate in the cytosol. Nicotinate D-ribonucleoside:orthophosphate ribosyltransferase (EC 2.4.2.1), no gene assigned.
- Phosphate + N-Ribosylnicotinamide <-> Nicotinamide + Ribose 1-phosphate in the cytosol. N-Ribosylnicotinamide:orthophosphate ribosyltransferase (EC 2.4.2.1), no gene assigned.
- H2O + Nicotinamide ribonucleotide -> NH3 + Nicotinate ribonucleotide in the cytosol. Nicotinamide-D-ribonucleotide amidohydrolase (EC 3.5.1.42), no gene assigned.
- ATP + Nicotinate ribonucleotide <-> PPi + Deamido-NAD in the cytosol. ATP:nicotinamide-nucleotide adenylyltransferase (EC 2.7.7.1, 2.7.7.18), no gene assigned.
- H2O + ATP + L-Glutamine + Deamido-NAD -> NAD + PPi + AMP + L-Glutamate in the cytosol. Deamido-NAD+:L-glutamine amido-ligase (AMP-forming) (EC 6.3.5.1), no gene assigned.
- H2O + Nicotinate ribonucleotide -> Phosphate + H+ + Nicotinate D-ribonucleoside in the cytosol. Nicotinate D-ribonucleotide phosphohydrolase (EC 3.1.3.5), no gene assigned.
- H2O + Nicotinamide ribonucleotide -> Phosphate + H+ + N-Ribosylnicotinamide in the cytosol. Nicotinamide ribonucleotide phosphohydrolase (EC 3.1.3.5), no gene assigned.